MapMan bin: Coenzyme metabolism > chlorophyll metabolism > chlorophyll catabolism > PAO-phyllobilin pathway > red chlorophyll catabolite reductase (RCCR)
Species: Arabidopsis thaliana
Database: MapMan bin assignment (MapMan store resource 532)
Identifier: 7.13.2.5.4
Parent bin: Coenzyme metabolism > chlorophyll metabolism > chlorophyll catabolism > PAO-phyllobilin pathway

Genes assigned to this bin (1):
- ACD2 (accelerated cell death 2 (ACD2))
